Metabolism of xenobiotics by cytochrome P450 in Drosophila ananassae
Subsystem of Path2Models BMID000000140618, a genome-scale metabolic model of Drosophila ananassae. It holds 24 reactions and 52 genes.
The model assigns no subsystems; reactions are grouped by the KEGG pathway of their KEGG reaction, so a group may be only a fragment of its pathway. Arrows are two-way because the pipeline did not curate directions.

- H(+) + bromide + S-(Formylmethyl)glutathione ⇌ glutathione + 2-Bromoacetaldehyde in the intracellular. 2-bromoacetaldehyde:glutathione S-(formylmethyl)transferase (EC 2.5.1.18), encoded by GstO1 [Dana_GF10159] or GstE13 [Dana_GF11958] or GstE11 [Dana_GF11968] or LOC6495016 [Dana_GF12160] or LOC6495017 [Dana_GF12161] or LOC6495018 [Dana_GF12162] or LOC6495022 [Dana_GF12166] or LOC6495024 [Dana_GF12168] or GstE4 [Dana_GF12169] or LOC6495027 [Dana_GF12171] or LOC6495030 [Dana_GF12174] or GstE9 [Dana_GF12175] or LOC6495334 [Dana_GF12484] or GstE10 [Dana_GF12766] or GstE12 [Dana_GF13293] or GstE14 [Dana_GF13683] or GstT3 [Dana_GF15963] or LOC6499841 [Dana_GF17052] or Dana_GF17053 or LOC6499843 [Dana_GF17054] or gfzf [Dana_GF17320] or Dana_GF17942 or Dana_GF17943 or Dana_GF17944 or Dana_GF17946 or GstD8 [Dana_GF17947] or GstD11 [Dana_GF17948] or Mgstl [Dana_GF21709] or GstT4 [Dana_GF22526] or LOC6506964 [Dana_GF24331].
- 2 H(+) + 2 bromide + Glutathione episulfonium ion ⇌ H(+) + glutathione + 1,2-dibromoethane in the intracellular. 1,2-dibromoethane:glutathione ethylenetransferase (episulfonium-forming) (EC 2.5.1.18), encoded by GstO1 [Dana_GF10159] or GstE13 [Dana_GF11958] or GstE11 [Dana_GF11968] or LOC6495016 [Dana_GF12160] or LOC6495017 [Dana_GF12161] or LOC6495018 [Dana_GF12162] or LOC6495022 [Dana_GF12166] or LOC6495024 [Dana_GF12168] or GstE4 [Dana_GF12169] or LOC6495027 [Dana_GF12171] or LOC6495030 [Dana_GF12174] or GstE9 [Dana_GF12175] or LOC6495334 [Dana_GF12484] or GstE10 [Dana_GF12766] or GstE12 [Dana_GF13293] or GstE14 [Dana_GF13683] or GstT3 [Dana_GF15963] or LOC6499841 [Dana_GF17052] or Dana_GF17053 or LOC6499843 [Dana_GF17054] or gfzf [Dana_GF17320] or Dana_GF17942 or Dana_GF17943 or Dana_GF17944 or Dana_GF17946 or GstD8 [Dana_GF17947] or GstD11 [Dana_GF17948] or Mgstl [Dana_GF21709] or GstT4 [Dana_GF22526] or LOC6506964 [Dana_GF24331].
- H(+) + Cl(-) + DCVG ⇌ trichloroethene + glutathione in the intracellular. trichloroethene:glutathione S-(1,2-dichlorovinyl)transferase (EC 2.5.1.18), encoded by GstO1 [Dana_GF10159] or GstE13 [Dana_GF11958] or GstE11 [Dana_GF11968] or LOC6495016 [Dana_GF12160] or LOC6495017 [Dana_GF12161] or LOC6495018 [Dana_GF12162] or LOC6495022 [Dana_GF12166] or LOC6495024 [Dana_GF12168] or GstE4 [Dana_GF12169] or LOC6495027 [Dana_GF12171] or LOC6495030 [Dana_GF12174] or GstE9 [Dana_GF12175] or LOC6495334 [Dana_GF12484] or GstE10 [Dana_GF12766] or GstE12 [Dana_GF13293] or GstE14 [Dana_GF13683] or GstT3 [Dana_GF15963] or LOC6499841 [Dana_GF17052] or Dana_GF17053 or LOC6499843 [Dana_GF17054] or gfzf [Dana_GF17320] or Dana_GF17942 or Dana_GF17943 or Dana_GF17944 or Dana_GF17946 or GstD8 [Dana_GF17947] or GstD11 [Dana_GF17948] or Mgstl [Dana_GF21709] or GstT4 [Dana_GF22526] or LOC6506964 [Dana_GF24331].
- Bromobenzene-2,3-oxide + glutathione ⇌ 2,3-Dihydro-2-S-glutathionyl-3-hydroxy bromobenzene in the intracellular. 2,3-dihydro-2-S-glutathionyl-3-hydroxy bromobenzene glutathione-lyase (epoxide-forming) (EC 2.5.1.18), encoded by GstO1 [Dana_GF10159] or GstE13 [Dana_GF11958] or GstE11 [Dana_GF11968] or LOC6495016 [Dana_GF12160] or LOC6495017 [Dana_GF12161] or LOC6495018 [Dana_GF12162] or LOC6495022 [Dana_GF12166] or LOC6495024 [Dana_GF12168] or GstE4 [Dana_GF12169] or LOC6495027 [Dana_GF12171] or LOC6495030 [Dana_GF12174] or GstE9 [Dana_GF12175] or LOC6495334 [Dana_GF12484] or GstE10 [Dana_GF12766] or GstE12 [Dana_GF13293] or GstE14 [Dana_GF13683] or GstT3 [Dana_GF15963] or LOC6499841 [Dana_GF17052] or Dana_GF17053 or LOC6499843 [Dana_GF17054] or gfzf [Dana_GF17320] or Dana_GF17942 or Dana_GF17943 or Dana_GF17944 or Dana_GF17946 or GstD8 [Dana_GF17947] or GstD11 [Dana_GF17948] or Mgstl [Dana_GF21709] or GstT4 [Dana_GF22526] or LOC6506964 [Dana_GF24331].
- H(+) + Cl(-) + 2-(S-Glutathionyl)acetyl chloride ⇌ glutathione + 1,1-Dichloroethylene epoxide in the intracellular. 1,1-dichloroethylene-epoxide:glutathione S-(chloroepoxyethyl)transferase [2-(S-glutathionyl)acetyl-chloride-forming] (EC 2.5.1.18), encoded by GstO1 [Dana_GF10159] or GstE13 [Dana_GF11958] or GstE11 [Dana_GF11968] or LOC6495016 [Dana_GF12160] or LOC6495017 [Dana_GF12161] or LOC6495018 [Dana_GF12162] or LOC6495022 [Dana_GF12166] or LOC6495024 [Dana_GF12168] or GstE4 [Dana_GF12169] or LOC6495027 [Dana_GF12171] or LOC6495030 [Dana_GF12174] or GstE9 [Dana_GF12175] or LOC6495334 [Dana_GF12484] or GstE10 [Dana_GF12766] or GstE12 [Dana_GF13293] or GstE14 [Dana_GF13683] or GstT3 [Dana_GF15963] or LOC6499841 [Dana_GF17052] or Dana_GF17053 or LOC6499843 [Dana_GF17054] or gfzf [Dana_GF17320] or Dana_GF17942 or Dana_GF17943 or Dana_GF17944 or Dana_GF17946 or GstD8 [Dana_GF17947] or GstD11 [Dana_GF17948] or Mgstl [Dana_GF21709] or GstT4 [Dana_GF22526] or LOC6506964 [Dana_GF24331].
- 2,2-Dichloroacetaldehyde + glutathione ⇌ S-(2,2-Dichloro-1-hydroxy)ethyl glutathione in the intracellular. S-(2,2-dichloro-1-hydroxy)ethyl-glutathione 2,2-dichloroacetaldehyde-lyase (glutathione-forming) (EC 2.5.1.18), encoded by GstO1 [Dana_GF10159] or GstE13 [Dana_GF11958] or GstE11 [Dana_GF11968] or LOC6495016 [Dana_GF12160] or LOC6495017 [Dana_GF12161] or LOC6495018 [Dana_GF12162] or LOC6495022 [Dana_GF12166] or LOC6495024 [Dana_GF12168] or GstE4 [Dana_GF12169] or LOC6495027 [Dana_GF12171] or LOC6495030 [Dana_GF12174] or GstE9 [Dana_GF12175] or LOC6495334 [Dana_GF12484] or GstE10 [Dana_GF12766] or GstE12 [Dana_GF13293] or GstE14 [Dana_GF13683] or GstT3 [Dana_GF15963] or LOC6499841 [Dana_GF17052] or Dana_GF17053 or LOC6499843 [Dana_GF17054] or gfzf [Dana_GF17320] or Dana_GF17942 or Dana_GF17943 or Dana_GF17944 or Dana_GF17946 or GstD8 [Dana_GF17947] or GstD11 [Dana_GF17948] or Mgstl [Dana_GF21709] or GstT4 [Dana_GF22526] or LOC6506964 [Dana_GF24331].
- H(+) + Cl(-) + S-(2-Chloroacetyl)glutathione ⇌ Chloroacetyl chloride + glutathione in the intracellular. chloroacetyl-chloride:glutathione S-chloroacetyltransferase (EC 2.5.1.18), encoded by GstO1 [Dana_GF10159] or GstE13 [Dana_GF11958] or GstE11 [Dana_GF11968] or LOC6495016 [Dana_GF12160] or LOC6495017 [Dana_GF12161] or LOC6495018 [Dana_GF12162] or LOC6495022 [Dana_GF12166] or LOC6495024 [Dana_GF12168] or GstE4 [Dana_GF12169] or LOC6495027 [Dana_GF12171] or LOC6495030 [Dana_GF12174] or GstE9 [Dana_GF12175] or LOC6495334 [Dana_GF12484] or GstE10 [Dana_GF12766] or GstE12 [Dana_GF13293] or GstE14 [Dana_GF13683] or GstT3 [Dana_GF15963] or LOC6499841 [Dana_GF17052] or Dana_GF17053 or LOC6499843 [Dana_GF17054] or gfzf [Dana_GF17320] or Dana_GF17942 or Dana_GF17943 or Dana_GF17944 or Dana_GF17946 or GstD8 [Dana_GF17947] or GstD11 [Dana_GF17948] or Mgstl [Dana_GF21709] or GstT4 [Dana_GF22526] or LOC6506964 [Dana_GF24331].
- H(+) + Cl(-) + 2-(S-Glutathionyl)acetyl glutathione ⇌ glutathione + 2-(S-Glutathionyl)acetyl chloride in the intracellular. 2-(S-glutathionyl)acetyl-chloride:glutathione 2-(S-glutathionyl)acetyltransferase (EC 2.5.1.18), encoded by GstO1 [Dana_GF10159] or GstE13 [Dana_GF11958] or GstE11 [Dana_GF11968] or LOC6495016 [Dana_GF12160] or LOC6495017 [Dana_GF12161] or LOC6495018 [Dana_GF12162] or LOC6495022 [Dana_GF12166] or LOC6495024 [Dana_GF12168] or GstE4 [Dana_GF12169] or LOC6495027 [Dana_GF12171] or LOC6495030 [Dana_GF12174] or GstE9 [Dana_GF12175] or LOC6495334 [Dana_GF12484] or GstE10 [Dana_GF12766] or GstE12 [Dana_GF13293] or GstE14 [Dana_GF13683] or GstT3 [Dana_GF15963] or LOC6499841 [Dana_GF17052] or Dana_GF17053 or LOC6499843 [Dana_GF17054] or gfzf [Dana_GF17320] or Dana_GF17942 or Dana_GF17943 or Dana_GF17944 or Dana_GF17946 or GstD8 [Dana_GF17947] or GstD11 [Dana_GF17948] or Mgstl [Dana_GF21709] or GstT4 [Dana_GF22526] or LOC6506964 [Dana_GF24331].
- Bromobenzene-3,4-oxide + glutathione ⇌ 3,4-Dihydro-3-hydroxy-4-S-glutathionyl bromobenzene in the intracellular. 3,4-dihydro-3-hydroxy-4-S-glutathionyl bromobenzene glutathione-lyase (epoxide-forming) (EC 2.5.1.18), encoded by GstO1 [Dana_GF10159] or GstE13 [Dana_GF11958] or GstE11 [Dana_GF11968] or LOC6495016 [Dana_GF12160] or LOC6495017 [Dana_GF12161] or LOC6495018 [Dana_GF12162] or LOC6495022 [Dana_GF12166] or LOC6495024 [Dana_GF12168] or GstE4 [Dana_GF12169] or LOC6495027 [Dana_GF12171] or LOC6495030 [Dana_GF12174] or GstE9 [Dana_GF12175] or LOC6495334 [Dana_GF12484] or GstE10 [Dana_GF12766] or GstE12 [Dana_GF13293] or GstE14 [Dana_GF13683] or GstT3 [Dana_GF15963] or LOC6499841 [Dana_GF17052] or Dana_GF17053 or LOC6499843 [Dana_GF17054] or gfzf [Dana_GF17320] or Dana_GF17942 or Dana_GF17943 or Dana_GF17944 or Dana_GF17946 or GstD8 [Dana_GF17947] or GstD11 [Dana_GF17948] or Mgstl [Dana_GF21709] or GstT4 [Dana_GF22526] or LOC6506964 [Dana_GF24331].
- 1-Nitronaphthalene-7,8-oxide + glutathione ⇌ 1-Nitro-7-glutathionyl-8-hydroxy-7,8-dihydronaphthalene in the intracellular. 1-nitro-7-glutathionyl-8-hydroxy-7,8-dihydronaphthalene glutathione-lyase (epoxide-forming) (EC 2.5.1.18), encoded by GstO1 [Dana_GF10159] or GstE13 [Dana_GF11958] or GstE11 [Dana_GF11968] or LOC6495016 [Dana_GF12160] or LOC6495017 [Dana_GF12161] or LOC6495018 [Dana_GF12162] or LOC6495022 [Dana_GF12166] or LOC6495024 [Dana_GF12168] or GstE4 [Dana_GF12169] or LOC6495027 [Dana_GF12171] or LOC6495030 [Dana_GF12174] or GstE9 [Dana_GF12175] or LOC6495334 [Dana_GF12484] or GstE10 [Dana_GF12766] or GstE12 [Dana_GF13293] or GstE14 [Dana_GF13683] or GstT3 [Dana_GF15963] or LOC6499841 [Dana_GF17052] or Dana_GF17053 or LOC6499843 [Dana_GF17054] or gfzf [Dana_GF17320] or Dana_GF17942 or Dana_GF17943 or Dana_GF17944 or Dana_GF17946 or GstD8 [Dana_GF17947] or GstD11 [Dana_GF17948] or Mgstl [Dana_GF21709] or GstT4 [Dana_GF22526] or LOC6506964 [Dana_GF24331].
- 1-Nitronaphthalene-7,8-oxide + glutathione ⇌ 1-Nitro-7-hydroxy-8-glutathionyl-7,8-dihydronaphthalene in the intracellular. 1-nitro-7-hydroxy-8-glutathionyl-7,8-dihydronaphthalene glutathione-lyase (epoxide-forming) (EC 2.5.1.18), encoded by GstO1 [Dana_GF10159] or GstE13 [Dana_GF11958] or GstE11 [Dana_GF11968] or LOC6495016 [Dana_GF12160] or LOC6495017 [Dana_GF12161] or LOC6495018 [Dana_GF12162] or LOC6495022 [Dana_GF12166] or LOC6495024 [Dana_GF12168] or GstE4 [Dana_GF12169] or LOC6495027 [Dana_GF12171] or LOC6495030 [Dana_GF12174] or GstE9 [Dana_GF12175] or LOC6495334 [Dana_GF12484] or GstE10 [Dana_GF12766] or GstE12 [Dana_GF13293] or GstE14 [Dana_GF13683] or GstT3 [Dana_GF15963] or LOC6499841 [Dana_GF17052] or Dana_GF17053 or LOC6499843 [Dana_GF17054] or gfzf [Dana_GF17320] or Dana_GF17942 or Dana_GF17943 or Dana_GF17944 or Dana_GF17946 or GstD8 [Dana_GF17947] or GstD11 [Dana_GF17948] or Mgstl [Dana_GF21709] or GstT4 [Dana_GF22526] or LOC6506964 [Dana_GF24331].
- 1-Nitronaphthalene-5,6-oxide + glutathione ⇌ 1-Nitro-5-hydroxy-6-glutathionyl-5,6-dihydronaphthalene in the intracellular. 1-nitro-5-hydroxy-6-glutathionyl-5,6-dihydronaphthalene glutathione-lyase (epoxide-forming) (EC 2.5.1.18), encoded by GstO1 [Dana_GF10159] or GstE13 [Dana_GF11958] or GstE11 [Dana_GF11968] or LOC6495016 [Dana_GF12160] or LOC6495017 [Dana_GF12161] or LOC6495018 [Dana_GF12162] or LOC6495022 [Dana_GF12166] or LOC6495024 [Dana_GF12168] or GstE4 [Dana_GF12169] or LOC6495027 [Dana_GF12171] or LOC6495030 [Dana_GF12174] or GstE9 [Dana_GF12175] or LOC6495334 [Dana_GF12484] or GstE10 [Dana_GF12766] or GstE12 [Dana_GF13293] or GstE14 [Dana_GF13683] or GstT3 [Dana_GF15963] or LOC6499841 [Dana_GF17052] or Dana_GF17053 or LOC6499843 [Dana_GF17054] or gfzf [Dana_GF17320] or Dana_GF17942 or Dana_GF17943 or Dana_GF17944 or Dana_GF17946 or GstD8 [Dana_GF17947] or GstD11 [Dana_GF17948] or Mgstl [Dana_GF21709] or GstT4 [Dana_GF22526] or LOC6506964 [Dana_GF24331].
- 1-Nitronaphthalene-5,6-oxide + glutathione ⇌ 1-Nitro-5-glutathionyl-6-hydroxy-5,6-dihydronaphthalene in the intracellular. 1-nitro-5-glutathionyl-6-hydroxy-5,6-dihydronaphthalene glutathione-lyase (epoxide-forming) (EC 2.5.1.18), encoded by GstO1 [Dana_GF10159] or GstE13 [Dana_GF11958] or GstE11 [Dana_GF11968] or LOC6495016 [Dana_GF12160] or LOC6495017 [Dana_GF12161] or LOC6495018 [Dana_GF12162] or LOC6495022 [Dana_GF12166] or LOC6495024 [Dana_GF12168] or GstE4 [Dana_GF12169] or LOC6495027 [Dana_GF12171] or LOC6495030 [Dana_GF12174] or GstE9 [Dana_GF12175] or LOC6495334 [Dana_GF12484] or GstE10 [Dana_GF12766] or GstE12 [Dana_GF13293] or GstE14 [Dana_GF13683] or GstT3 [Dana_GF15963] or LOC6499841 [Dana_GF17052] or Dana_GF17053 or LOC6499843 [Dana_GF17054] or gfzf [Dana_GF17320] or Dana_GF17942 or Dana_GF17943 or Dana_GF17944 or Dana_GF17946 or GstD8 [Dana_GF17947] or GstD11 [Dana_GF17948] or Mgstl [Dana_GF21709] or GstT4 [Dana_GF22526] or LOC6506964 [Dana_GF24331].
- glutathione + aflatoxin B1 exo-8,9-epoxide ⇌ Aflatoxin B1exo-8,9-epoxide-GSH in the intracellular. glutathione-S-transferase (EC 2.5.1.18), encoded by GstO1 [Dana_GF10159] or GstE13 [Dana_GF11958] or GstE11 [Dana_GF11968] or LOC6495016 [Dana_GF12160] or LOC6495017 [Dana_GF12161] or LOC6495018 [Dana_GF12162] or LOC6495022 [Dana_GF12166] or LOC6495024 [Dana_GF12168] or GstE4 [Dana_GF12169] or LOC6495027 [Dana_GF12171] or LOC6495030 [Dana_GF12174] or GstE9 [Dana_GF12175] or LOC6495334 [Dana_GF12484] or GstE10 [Dana_GF12766] or GstE12 [Dana_GF13293] or GstE14 [Dana_GF13683] or GstT3 [Dana_GF15963] or LOC6499841 [Dana_GF17052] or Dana_GF17053 or LOC6499843 [Dana_GF17054] or gfzf [Dana_GF17320] or Dana_GF17942 or Dana_GF17943 or Dana_GF17944 or Dana_GF17946 or GstD8 [Dana_GF17947] or GstD11 [Dana_GF17948] or Mgstl [Dana_GF21709] or GstT4 [Dana_GF22526] or LOC6506964 [Dana_GF24331].
- H2O + 7,8-Dihydro-7-hydroxy-8-S-glutathionyl-benzo[a]pyrene ⇌ Benzo[a]pyrene-7,8-diol + glutathione in the intracellular. 7,8-dihydro-7-hydroxy-8-S-glutathionyl-benzo[a]pyrene hydrolase (EC 2.5.1.18), encoded by GstO1 [Dana_GF10159] or GstE13 [Dana_GF11958] or GstE11 [Dana_GF11968] or LOC6495016 [Dana_GF12160] or LOC6495017 [Dana_GF12161] or LOC6495018 [Dana_GF12162] or LOC6495022 [Dana_GF12166] or LOC6495024 [Dana_GF12168] or GstE4 [Dana_GF12169] or LOC6495027 [Dana_GF12171] or LOC6495030 [Dana_GF12174] or GstE9 [Dana_GF12175] or LOC6495334 [Dana_GF12484] or GstE10 [Dana_GF12766] or GstE12 [Dana_GF13293] or GstE14 [Dana_GF13683] or GstT3 [Dana_GF15963] or LOC6499841 [Dana_GF17052] or Dana_GF17053 or LOC6499843 [Dana_GF17054] or gfzf [Dana_GF17320] or Dana_GF17942 or Dana_GF17943 or Dana_GF17944 or Dana_GF17946 or GstD8 [Dana_GF17947] or GstD11 [Dana_GF17948] or Mgstl [Dana_GF21709] or GstT4 [Dana_GF22526] or LOC6506964 [Dana_GF24331].
- glutathione + Benzo[a]pyrene-4,5-oxide ⇌ 4,5-Dihydro-4-hydroxy-5-S-glutathionyl-benzo[a]pyrene in the intracellular. 4,5-dihydro-4-hydroxy-5-S-glutathionyl-benzo[a]pyrene glutathione-lyase (epoxide-forming) (EC 2.5.1.18), encoded by GstO1 [Dana_GF10159] or GstE13 [Dana_GF11958] or GstE11 [Dana_GF11968] or LOC6495016 [Dana_GF12160] or LOC6495017 [Dana_GF12161] or LOC6495018 [Dana_GF12162] or LOC6495022 [Dana_GF12166] or LOC6495024 [Dana_GF12168] or GstE4 [Dana_GF12169] or LOC6495027 [Dana_GF12171] or LOC6495030 [Dana_GF12174] or GstE9 [Dana_GF12175] or LOC6495334 [Dana_GF12484] or GstE10 [Dana_GF12766] or GstE12 [Dana_GF13293] or GstE14 [Dana_GF13683] or GstT3 [Dana_GF15963] or LOC6499841 [Dana_GF17052] or Dana_GF17053 or LOC6499843 [Dana_GF17054] or gfzf [Dana_GF17320] or Dana_GF17942 or Dana_GF17943 or Dana_GF17944 or Dana_GF17946 or GstD8 [Dana_GF17947] or GstD11 [Dana_GF17948] or Mgstl [Dana_GF21709] or GstT4 [Dana_GF22526] or LOC6506964 [Dana_GF24331].
- (1S,2R)-Naphthalene 1,2-oxide + glutathione ⇌ (1S)-Hydroxy-(2S)-glutathionyl-1,2-dihydronaphthalene in the intracellular. (1S)-hydroxy-(2S)-glutathionyl-1,2-dihydronaphthalene glutathione-lyase (epoxide-forming) (EC 2.5.1.18), encoded by GstO1 [Dana_GF10159] or GstE13 [Dana_GF11958] or GstE11 [Dana_GF11968] or LOC6495016 [Dana_GF12160] or LOC6495017 [Dana_GF12161] or LOC6495018 [Dana_GF12162] or LOC6495022 [Dana_GF12166] or LOC6495024 [Dana_GF12168] or GstE4 [Dana_GF12169] or LOC6495027 [Dana_GF12171] or LOC6495030 [Dana_GF12174] or GstE9 [Dana_GF12175] or LOC6495334 [Dana_GF12484] or GstE10 [Dana_GF12766] or GstE12 [Dana_GF13293] or GstE14 [Dana_GF13683] or GstT3 [Dana_GF15963] or LOC6499841 [Dana_GF17052] or Dana_GF17053 or LOC6499843 [Dana_GF17054] or gfzf [Dana_GF17320] or Dana_GF17942 or Dana_GF17943 or Dana_GF17944 or Dana_GF17946 or GstD8 [Dana_GF17947] or GstD11 [Dana_GF17948] or Mgstl [Dana_GF21709] or GstT4 [Dana_GF22526] or LOC6506964 [Dana_GF24331].
- (1S,2R)-Naphthalene 1,2-oxide + glutathione ⇌ (1R)-Glutathionyl-(2R)-hydroxy-1,2-dihydronaphthalene in the intracellular. (1R)-glutathionyl-(2R)-hydroxy-1,2-dihydronaphthalene glutathione-lyase (epoxide-forming) (EC 2.5.1.18), encoded by GstO1 [Dana_GF10159] or GstE13 [Dana_GF11958] or GstE11 [Dana_GF11968] or LOC6495016 [Dana_GF12160] or LOC6495017 [Dana_GF12161] or LOC6495018 [Dana_GF12162] or LOC6495022 [Dana_GF12166] or LOC6495024 [Dana_GF12168] or GstE4 [Dana_GF12169] or LOC6495027 [Dana_GF12171] or LOC6495030 [Dana_GF12174] or GstE9 [Dana_GF12175] or LOC6495334 [Dana_GF12484] or GstE10 [Dana_GF12766] or GstE12 [Dana_GF13293] or GstE14 [Dana_GF13683] or GstT3 [Dana_GF15963] or LOC6499841 [Dana_GF17052] or Dana_GF17053 or LOC6499843 [Dana_GF17054] or gfzf [Dana_GF17320] or Dana_GF17942 or Dana_GF17943 or Dana_GF17944 or Dana_GF17946 or GstD8 [Dana_GF17947] or GstD11 [Dana_GF17948] or Mgstl [Dana_GF21709] or GstT4 [Dana_GF22526] or LOC6506964 [Dana_GF24331].
- (1R,2S)-naphthalene 1,2-oxide + glutathione ⇌ (1R)-Hydroxy-(2R)-glutathionyl-1,2-dihydronaphthalene in the intracellular. (1R)-hydroxy-(2R)-glutathionyl-1,2-dihydronaphthalene glutathione-lyase (epoxide-forming) (EC 2.5.1.18), encoded by GstO1 [Dana_GF10159] or GstE13 [Dana_GF11958] or GstE11 [Dana_GF11968] or LOC6495016 [Dana_GF12160] or LOC6495017 [Dana_GF12161] or LOC6495018 [Dana_GF12162] or LOC6495022 [Dana_GF12166] or LOC6495024 [Dana_GF12168] or GstE4 [Dana_GF12169] or LOC6495027 [Dana_GF12171] or LOC6495030 [Dana_GF12174] or GstE9 [Dana_GF12175] or LOC6495334 [Dana_GF12484] or GstE10 [Dana_GF12766] or GstE12 [Dana_GF13293] or GstE14 [Dana_GF13683] or GstT3 [Dana_GF15963] or LOC6499841 [Dana_GF17052] or Dana_GF17053 or LOC6499843 [Dana_GF17054] or gfzf [Dana_GF17320] or Dana_GF17942 or Dana_GF17943 or Dana_GF17944 or Dana_GF17946 or GstD8 [Dana_GF17947] or GstD11 [Dana_GF17948] or Mgstl [Dana_GF21709] or GstT4 [Dana_GF22526] or LOC6506964 [Dana_GF24331].
- H(+) + UDP + Urochloralic acid ⇌ 2,2,2-trichloroethanol + UDP-alpha-D-glucuronate(3-) in the intracellular. UDP-glucuronate beta-D-glucuronosyltransferase (EC 2.4.1.17), encoded by Ugt316A1 [Dana_GF10786] or LOC6494973 [Dana_GF12115] or LOC6494974 [Dana_GF12116] or Ugt317A1 [Dana_GF13005] or Ugt37B1 [Dana_GF14965] or Ugt301D1 [Dana_GF15058] or Ugt37C2 [Dana_GF15362] or LOC6498175 [Dana_GF15363] or LOC6498178 [Dana_GF15366] or LOC6498228 [Dana_GF15420] or LOC6498552 [Dana_GF15747] or Ugt35C1 [Dana_GF16729] or Ugt303A1 [Dana_GF16734] or Ugt304A1 [Dana_GF18259] or Ugt35A1 [Dana_GF18260] or LOC6501039 [Dana_GF18261] or Ugt302K1 [Dana_GF18262] or Ugt35B1 [Dana_GF19938] or Ugt307A1 [Dana_GF20787].
- H2O + 2,2,2-trichloroethanol + NAD(+) ⇌ H(+) + NADH(2-) + chloral hydrate in the intracellular. trichloroethanol:NAD+ oxidoreductase (EC 1.1.1.1), encoded by LOC6492907 [Dana_GF14888] or Fdh [Dana_GF16175].
- H(+) + 4-(Methylnitrosamino)-1-(3-pyridyl)-1-butanol glucuronide + UDP ⇌ 4-(Methylnitrosamino)-1-(3-pyridyl)-1-butanol + UDP-alpha-D-glucuronate(3-) in the intracellular. R09426 (EC 2.4.1.17), encoded by Ugt316A1 [Dana_GF10786] or LOC6494973 [Dana_GF12115] or LOC6494974 [Dana_GF12116] or Ugt317A1 [Dana_GF13005] or Ugt37B1 [Dana_GF14965] or Ugt301D1 [Dana_GF15058] or Ugt37C2 [Dana_GF15362] or LOC6498175 [Dana_GF15363] or LOC6498178 [Dana_GF15366] or LOC6498228 [Dana_GF15420] or LOC6498552 [Dana_GF15747] or Ugt35C1 [Dana_GF16729] or Ugt303A1 [Dana_GF16734] or Ugt304A1 [Dana_GF18259] or Ugt35A1 [Dana_GF18260] or LOC6501039 [Dana_GF18261] or Ugt302K1 [Dana_GF18262] or Ugt35B1 [Dana_GF19938] or Ugt307A1 [Dana_GF20787].
- UDP + NNAL-N-glucuronide ⇌ 4-(Methylnitrosamino)-1-(3-pyridyl)-1-butanol + UDP-alpha-D-glucuronate(3-) in the intracellular. R09427 (EC 2.4.1.17), encoded by Ugt316A1 [Dana_GF10786] or LOC6494973 [Dana_GF12115] or LOC6494974 [Dana_GF12116] or Ugt317A1 [Dana_GF13005] or Ugt37B1 [Dana_GF14965] or Ugt301D1 [Dana_GF15058] or Ugt37C2 [Dana_GF15362] or LOC6498175 [Dana_GF15363] or LOC6498178 [Dana_GF15366] or LOC6498228 [Dana_GF15420] or LOC6498552 [Dana_GF15747] or Ugt35C1 [Dana_GF16729] or Ugt303A1 [Dana_GF16734] or Ugt304A1 [Dana_GF18259] or Ugt35A1 [Dana_GF18260] or LOC6501039 [Dana_GF18261] or Ugt302K1 [Dana_GF18262] or Ugt35B1 [Dana_GF19938] or Ugt307A1 [Dana_GF20787].
- H(+) + NADPH + naphthalene-1,2-diol ⇌ (1R,2S)-1,2-dihydronaphthalene-1,2-diol + NADP(+) in the intracellular. 1,2-Dihydronaphthalene-1,2-diol dehydrogenase (EC 1.3.1.20), encoded by LOC6498091 [Dana_GF15278].

Genes: GstO1, GstE13, GstE11, LOC6495016, LOC6495017, LOC6495018, LOC6495022, LOC6495024, GstE4, LOC6495027, LOC6495030, GstE9, LOC6495334, GstE10, GstE12, GstE14, GstT3, LOC6499841, Dana_GF17053, LOC6499843, gfzf, Dana_GF17942, Dana_GF17943, Dana_GF17944, Dana_GF17946, GstD8, GstD11, Mgstl, GstT4, LOC6506964, Ugt316A1, LOC6494973, LOC6494974, Ugt317A1, Ugt37B1, Ugt301D1, Ugt37C2, LOC6498175, LOC6498178, LOC6498228, LOC6498552, Ugt35C1, Ugt303A1, Ugt304A1, Ugt35A1, LOC6501039, Ugt302K1, Ugt35B1, Ugt307A1, LOC6492907, Fdh, LOC6498091